Thiamine metabolism - Allomicrovenator marinus
KEGG pathway bbae00730
Organism: Allomicrovenator marinus (Prokaryotes > Bacteria > Deltaproteobacteria > Allomicrovenator)
Projected from a reference pathway through KEGG orthologs, so not all of it need apply to this organism.
Class: Metabolism > Metabolism of cofactors and vitamins

Thiamine biosynthesis, prokaryotes, AIR (+ DXP/glycine) => TMP/TPP (module M00895, partly present)
1. Sulfur-carrier protein => Adenylyl-[sulfur-carrier protein]. Reaction R07459. No gene is listed for this step.
2. Adenylyl-[sulfur-carrier protein] => Thiocarboxy-[sulfur-carrier protein]. Reaction R07461. No gene is listed for this step.
3. New starting compound: Glycine => Iminoglycine. Glycine + Oxygen <=> Iminoglycine + Hydrogen peroxide (R07463, EC 1.4.3.19). Catalysed by glycine oxidase: thiO (FRD01_13885).
4. 1-Deoxy-D-xylulose 5-phosphate + Iminoglycine + Thiocarboxy-[sulfur-carrier protein] => 2-[(2R,5Z)-2-Carboxy-4-methylthiazol-5(2H)-ylidene]ethyl phosphate. 1-Deoxy-D-xylulose 5-phosphate + Iminoglycine + Thiocarboxy-[sulfur-carrier protein] <=> 2-[(2R,5Z)-2-Carboxy-4-methylthiazol-5(2H)-ylidene]ethyl phosphate + Sulfur-carrier protein + 2 H2O (R10247, EC 2.8.1.10). Catalysed by thiazole synthase: FRD01_11500.
5. 2-[(2R,5Z)-2-Carboxy-4-methylthiazol-5(2H)-ylidene]ethyl phosphate => 2-(2-Carboxy-4-methylthiazol-5-yl)ethyl phosphate. Reaction R09977. No gene is listed for this step.
6. New starting compound: Aminoimidazole ribotide => 4-Amino-2-methyl-5-(phosphooxymethyl)pyrimidine. Aminoimidazole ribotide + S-Adenosyl-L-methionine <=> 4-Amino-2-methyl-5-(phosphooxymethyl)pyrimidine + 5'-Deoxyadenosine + L-Methionine + Formate + CO (R03472, EC 4.1.99.17). Catalysed by phosphomethylpyrimidine synthase: thiC (FRD01_17075).
7. 4-Amino-2-methyl-5-(phosphooxymethyl)pyrimidine => 4-Amino-5-hydroxymethyl-2-methylpyrimidine diphosphate. ATP + 4-Amino-2-methyl-5-(phosphooxymethyl)pyrimidine <=> ADP + 4-Amino-5-hydroxymethyl-2-methylpyrimidine diphosphate (R04509, EC 2.7.4.7). Catalysed by hydroxymethylpyrimidine/phosphomethylpyrimidine kinase: thiD (FRD01_13355), FRD01_14420.
8. 4-Amino-5-hydroxymethyl-2-methylpyrimidine diphosphate + 2-(2-Carboxy-4-methylthiazol-5-yl)ethyl phosphate => Thiamin monophosphate. 4-Amino-5-hydroxymethyl-2-methylpyrimidine diphosphate + 2-(2-Carboxy-4-methylthiazol-5-yl)ethyl phosphate <=> Thiamin monophosphate + Diphosphate + CO2 (R10712, EC 2.5.1.3). Catalysed by thiamine-phosphate pyrophosphorylase: thiE (FRD01_07130), thiE (FRD01_11495).
9. Thiamin monophosphate => Thiamin diphosphate. ATP + Thiamin monophosphate <=> ADP + Thiamin diphosphate (R00617, EC 2.7.4.16). Catalysed by thiamine-monophosphate kinase: thiL (FRD01_21845).

Thiamine salvage pathway, HMP/HET => TMP (module M00899, partly present)
1. 5-(2-Hydroxyethyl)-4-methylthiazole => 4-Methyl-5-(2-phosphooxyethyl)thiazole. Reaction R04448. No gene is listed for this step.
2. New starting compound: 4-Amino-5-hydroxymethyl-2-methylpyrimidine => 4-Amino-2-methyl-5-(phosphooxymethyl)pyrimidine. ATP + 4-Amino-5-hydroxymethyl-2-methylpyrimidine <=> ADP + 4-Amino-2-methyl-5-(phosphooxymethyl)pyrimidine (R03471, EC 2.7.1.49). Catalysed by hydroxymethylpyrimidine/phosphomethylpyrimidine kinase: thiD, FRD01_14420.
3. 4-Amino-2-methyl-5-(phosphooxymethyl)pyrimidine => 4-Amino-5-hydroxymethyl-2-methylpyrimidine diphosphate. Reaction R04509 (thiD, FRD01_14420), as in step 7 of module M00895.
4. 4-Amino-5-hydroxymethyl-2-methylpyrimidine diphosphate + 4-Methyl-5-(2-phosphooxyethyl)thiazole => Thiamin monophosphate. 4-Amino-5-hydroxymethyl-2-methylpyrimidine diphosphate + 4-Methyl-5-(2-phosphooxyethyl)thiazole <=> Diphosphate + Thiamin monophosphate (R03223, EC 2.5.1.3). Catalysed by thiamine-phosphate pyrophosphorylase: thiE.

Further reactions
  Thiamin monophosphate => Thiamine. Thiamin monophosphate + H2O <=> Thiamine + Orthophosphate (R02135, EC 3.1.3.1, 3.1.3.100). Catalysed by alkaline phosphatase: FRD01_18420; ribosome biogenesis GTPase / thiamine phosphate phosphatase: rsgA (FRD01_06535).
  Thiamin diphosphate => Thiamin monophosphate. Thiamin diphosphate + H2O <=> Thiamin monophosphate + Orthophosphate (R00615, EC 3.6.1.-). Catalysed by ribosome biogenesis GTPase / thiamine phosphate phosphatase: rsgA.
  Thiamin diphosphate => Thiamin triphosphate. Thiamin diphosphate + ADP <=> Thiamin triphosphate + AMP (R11319, EC 2.7.4.3). Catalysed by adenylate kinase: FRD01_04625.
  Thiamine => 4-Amino-5-hydroxymethyl-2-methylpyrimidine + 5-(2-Hydroxyethyl)-4-methylthiazole. Thiamine + H2O <=> 4-Amino-5-hydroxymethyl-2-methylpyrimidine + 5-(2-Hydroxyethyl)-4-methylthiazole + H+ (R02133, EC 3.5.99.2). Catalysed by thiaminase (transcriptional activator TenA): FRD01_14480.
  4-Amino-5-aminomethyl-2-methylpyrimidine => 4-Amino-5-hydroxymethyl-2-methylpyrimidine. 4-Amino-5-aminomethyl-2-methylpyrimidine + H2O <=> 4-Amino-5-hydroxymethyl-2-methylpyrimidine + Ammonia (R09993, EC 3.5.99.2). Catalysed by thiaminase (transcriptional activator TenA): FRD01_14480.
  [Enzyme]-cysteine + L-Cysteine => [Enzyme]-S-sulfanylcysteine. [Enzyme]-cysteine + L-Cysteine <=> [Enzyme]-S-sulfanylcysteine + L-Alanine (R07460, EC 2.8.1.7). Catalysed by cysteine desulfurase: FRD01_00255, FRD01_22095.
